A KEGG organism pathway
Organism: Taylorella asinigenitalis MCE3 (Prokaryotes > Bacteria > Betaproteobacteria > Taylorella)
The steps and any description are KEGG's general ones. This genome's genes are matched to them by orthology.

Reaction sequence 1:
1) Pyruvate + Thiamin diphosphate => 2-(alpha-Hydroxyethyl)thiamine diphosphate. Pyruvate + Thiamin diphosphate <=> 2-(alpha-Hydroxyethyl)thiamine diphosphate + CO2 (R00014, EC 1.2.4.1). Catalysed by pyruvate dehydrogenase E1 component: TASI_0903.
2) 2-(alpha-Hydroxyethyl)thiamine diphosphate + Enzyme N6-(lipoyl)lysine <=> [Dihydrolipoyllysine-residue acetyltransferase] S-acetyldihydrolipoyllysine + Thiamin diphosphate (R03270, EC 1.2.4.1). Catalysed by pyruvate dehydrogenase E1 component: TASI_0903.
3) [Dihydrolipoyllysine-residue acetyltransferase] S-acetyldihydrolipoyllysine <=> Acetyl-CoA + Enzyme N6-(dihydrolipoyl)lysine. Acetyl-CoA + Enzyme N6-(dihydrolipoyl)lysine <=> CoA + [Dihydrolipoyllysine-residue acetyltransferase] S-acetyldihydrolipoyllysine (R02569, EC 2.3.1.12). Catalysed by pyruvate dehydrogenase E2 component (dihydrolipoyllysine-residue acetyltransferase): TASI_0902.
Alternative to steps 1-3: Pyruvate => Acetyl-CoA. Pyruvate + CoA + NAD+ <=> Acetyl-CoA + CO2 + NADH + H+ (R00209, EC 1.2.1.104). Catalysed by pyruvate dehydrogenase E1 component: TASI_0903; dihydrolipoyl dehydrogenase: TASI_0901, TASI_0981; pyruvate dehydrogenase E2 component (dihydrolipoyllysine-residue acetyltransferase): TASI_0902.
4) Enzyme N6-(dihydrolipoyl)lysine <=> Enzyme N6-(lipoyl)lysine. Enzyme N6-(dihydrolipoyl)lysine + NAD+ <=> Enzyme N6-(lipoyl)lysine + NADH + H+ (R07618, EC 1.8.1.4). Catalysed by dihydrolipoyl dehydrogenase: TASI_0901, TASI_0981.

Reaction sequence 2 (genes listed for only part of it):
1) Oxaloacetate => Phosphoenolpyruvate. Reaction R00431 or R00726 or R00341. No gene is listed for this step.
2) Phosphoenolpyruvate <=> 2-Phospho-D-glycerate. 2-Phospho-D-glycerate <=> Phosphoenolpyruvate + H2O (R00658, EC 4.2.1.11). Catalysed by enolase 1/2/3: TASI_1050.
3) 2-Phospho-D-glycerate <=> 3-Phospho-D-glycerate (R01518, EC 5.4.2.11). Catalysed by 2,3-bisphosphoglycerate-dependent phosphoglycerate mutase: TASI_0142.
4) 3-Phospho-D-glycerate <=> 3-Phospho-D-glyceroyl phosphate. ATP + 3-Phospho-D-glycerate <=> ADP + 3-Phospho-D-glyceroyl phosphate (R01512, EC 2.7.2.3). Catalysed by phosphoglycerate kinase: TASI_1326.
5) 3-Phospho-D-glyceroyl phosphate <=> D-Glyceraldehyde 3-phosphate. D-Glyceraldehyde 3-phosphate + Orthophosphate + NAD+ <=> 3-Phospho-D-glyceroyl phosphate + NADH + H+ (R01061, EC 1.2.1.12). Catalysed by glyceraldehyde 3-phosphate dehydrogenase (phosphorylating): TASI_1327.
6) D-Glyceraldehyde 3-phosphate <=> Glycerone phosphate (R01015, EC 5.3.1.1). Catalysed by triosephosphate isomerase (TIM): TASI_0409.
7) Glycerone phosphate + D-Glyceraldehyde 3-phosphate <=> D-Fructose 1,6-bisphosphate. D-Fructose 1,6-bisphosphate <=> Glycerone phosphate + D-Glyceraldehyde 3-phosphate (R01068, EC 4.1.2.13). Catalysed by fructose-bisphosphate aldolase, class II: TASI_1324.
8) D-Fructose 1,6-bisphosphate => D-Fructose 6-phosphate. D-Fructose 1,6-bisphosphate + H2O <=> D-Fructose 6-phosphate + Orthophosphate (R00762, EC 3.1.3.11). Catalysed by fructose-1,6-bisphosphatase I: TASI_0582.

Further reactions:
alpha-D-Glucose 6-phosphate <=> D-Fructose 6-phosphate (R13199, EC 5.3.1.9). Catalysed by glucose-6-phosphate isomerase: TASI_1244.
alpha-D-Glucose 6-phosphate <=> beta-D-Glucose 6-phosphate (R02739, EC 5.3.1.9). Catalysed by glucose-6-phosphate isomerase: TASI_1244.
alpha-D-Glucose 6-phosphate <=> beta-D-Fructose 6-phosphate (R02740, EC 5.3.1.9). Catalysed by glucose-6-phosphate isomerase: TASI_1244.
Pyruvate <=> Phosphoenolpyruvate. ATP + Pyruvate + H2O <=> AMP + Phosphoenolpyruvate + Orthophosphate (R00199, EC 2.7.9.2). Catalysed by pyruvate, water dikinase: TASI_0871.
Acetate => Acetyl-CoA. ATP + Acetate + CoA <=> AMP + Diphosphate + Acetyl-CoA (R00235, EC 6.2.1.1). Catalysed by acetyl-CoA synthetase: TASI_0627.
Acetaldehyde <=> Acetate. Acetaldehyde + NAD+ + H2O <=> Acetate + NADH + H+ (R00710, EC 1.2.1.3). Catalysed by alcohol / (R,R)-butanediol / aldehyde dehydrogenase: TASI_0286.
Ethanol <=> Acetaldehyde. Ethanol + NAD+ <=> Acetaldehyde + NADH + H+ (R00754, EC 1.1.1.1). Catalysed by alcohol / (R,R)-butanediol / aldehyde dehydrogenase: TASI_0286.
D-Glucose 1-phosphate <=> alpha-D-Glucose 6-phosphate (R00959, EC 5.4.2.2). Catalysed by phosphomannomutase / phosphoglucomutase: TASI_0329.
Ethanol => Acetaldehyde. Ethanol + Ubiquinone <=> Acetaldehyde + Ubiquinol (R09479, EC 1.1.5.5). Catalysed by alcohol dehydrogenase (quinone), cytochrome c subunit: TASI_1428.

This pathway is Glycolysis / Gluconeogenesis - Taylorella asinigenitalis MCE3.
KEGG pathway tas00010
Class: Metabolism > Carbohydrate metabolism

Modules complete in this genome:
Pyruvate oxidation, pyruvate => acetyl-CoA (M00307)
